Glycine biosynthesis in Candidatus Nitrosotenuis uzonensis

Class: Amino-acid biosynthesis. Proteins placed by automatic annotation (unreviewed entries).

Other members. Genes: glyA (NITUZ_60157, V6AVN1)
